A KEGG organism pathway
Organism: Capnocytophaga leadbetteri (Prokaryotes > Bacteria > Bacteroidota > Capnocytophaga)
Projected from a reference pathway through KEGG orthologs, so not all of it need apply to this organism.

## Reactions
  L-Aspartate => 4-Phospho-L-aspartate. ATP + L-Aspartate <=> ADP + 4-Phospho-L-aspartate (R00480, EC 2.7.2.4). Catalysed by aspartate kinase: CGC53_08225; bifunctional aspartokinase / homoserine dehydrogenase 1: CGC53_03620.
  Sulfate => Adenylyl sulfate. ATP + Sulfate <=> Diphosphate + Adenylyl sulfate (R00529, EC 2.7.7.4). Catalysed by sulfate adenylyltransferase subunit 1: CGC53_08810; sulfate adenylyltransferase subunit 2: CGC53_06400.
  Pyruvate + L-Aspartate 4-semialdehyde => (2S,4S)-4-Hydroxy-2,3,4,5-tetrahydrodipicolinate. L-Aspartate 4-semialdehyde + Pyruvate <=> (2S,4S)-4-Hydroxy-2,3,4,5-tetrahydrodipicolinate + H2O (R10147, EC 4.3.3.7). Catalysed by 4-hydroxy-tetrahydrodipicolinate synthase: CGC53_00880.
  (2S,4S)-4-Hydroxy-2,3,4,5-tetrahydrodipicolinate => 2,3,4,5-Tetrahydrodipicolinate. 2,3,4,5-Tetrahydrodipicolinate + NAD+ + H2O <=> (2S,4S)-4-Hydroxy-2,3,4,5-tetrahydrodipicolinate + NADH + H+ (R04198, EC 1.17.1.8). Catalysed by 4-hydroxy-tetrahydrodipicolinate reductase: dapB (CGC53_10215).
  (2S,4S)-4-Hydroxy-2,3,4,5-tetrahydrodipicolinate => 2,3,4,5-Tetrahydrodipicolinate. 2,3,4,5-Tetrahydrodipicolinate + NADP+ + H2O <=> (2S,4S)-4-Hydroxy-2,3,4,5-tetrahydrodipicolinate + NADPH + H+ (R04199, EC 1.17.1.8). Catalysed by 4-hydroxy-tetrahydrodipicolinate reductase: dapB.

## Other genes on the map
  CGC53_01035: aspartate-semialdehyde dehydrogenase [K00133; EC 1.2.1.11]

Name of this pathway: Monobactam biosynthesis - Capnocytophaga leadbetteri
KEGG pathway clk00261
Class: Metabolism > Biosynthesis of other secondary metabolites

Monobactams are beta-lactam antibiotics containing a monocyclic beta-lactam nucleus, which is structurally different from penicillin and cephalosporin core structures with another fused ring. This diagram shows biosynthesis of nocardicin A, a naturally occurring monobactam, via the pentapeptide formed by condensation of L-4-hydroxyphenylglycine (L-pHPG), L-arginine and L-serine. Other naturally occurring monobactams are also shown but the biosynthetic pathway is not yet fully characterized. Sulfazecin and other 3-aminomonobactamic acid derivatives are derived from serine or threonine, and tabtoxinine-beta-lactam is a phytotoxin. Aztreonam, a synthetic monobactam originally isolated as SQ 26,180 from Chromobacterium violaceum, is the first clinically used monobactam.
